Triacylglycerol biosynthesis in Trema orientale

Class: Glycerolipid metabolism. Proteins placed by automatic annotation (unreviewed entries).

Member: diacylglycerol O-acyltransferase (EC 2.3.1.20); long-chain-alcohol O-fatty-acyltransferase (EC 2.3.1.75). Genes: TorRG33x02_221500 (A0A2P5E915), TorRG33x02_221530 (A0A2P5E924), TorRG33x02_072030 (A0A2P5FGB4), TorRG33x02_060840 (A0A2P5FJN7), TorRG33x02_060810 (A0A2P5FJQ2), TorRG33x02_060870 (A0A2P5FJR0), TorRG33x02_029420 (A0A2P5FTQ6), TorRG33x02_029440 (A0A2P5FTU3)
  an acyl-CoA + a 1,2-diacyl-sn-glycerol = a triacyl-sn-glycerol + CoA [RHEA:10868]
  a long chain fatty alcohol + a fatty acyl-CoA = a long-chain alcohol wax ester + CoA [RHEA:38443]
Other members. Genes: TorRG33x02_197650 (A0A2P5EFY0)
